A KEGG organism pathway
Organism: Streptomyces formicae (Prokaryotes > Bacteria > Actinomycetota > Streptomyces)
Derived from the reference map by orthology, which does not show that the pathway is active here.

[Reactions]
- Propanoyl-CoA <=> Propenoyl-CoA. Propanoyl-CoA + Oxygen <=> Propenoyl-CoA + Hydrogen peroxide (R12356, EC 1.3.3.6). Catalysed by acyl-CoA oxidase: KY5_6075c.
- Propenoyl-CoA <=> 3-Hydroxypropionyl-CoA. 3-Hydroxypropionyl-CoA <=> Propenoyl-CoA + H2O (R03045, EC 4.2.1.17). Catalysed by enoyl-CoA hydratase: KY5_5599; 3-hydroxyacyl-CoA dehydrogenase / enoyl-CoA hydratase / 3-hydroxybutyryl-CoA epimerase: KY5_7098.
- 3-Oxopropanoate => Acetyl-CoA. 3-Oxopropanoate + CoA + NAD+ <=> Acetyl-CoA + CO2 + NADH + H+ (R00705, EC 1.2.1.18, 1.2.1.27). Catalysed by malonate-semialdehyde dehydrogenase (acetylating) / methylmalonate-semialdehyde dehydrogenase: KY5_2882c, KY5_7614.
- 3-Oxopropanoate => Acetyl-CoA. 3-Oxopropanoate + CoA + NADP+ <=> Acetyl-CoA + CO2 + NADPH + H+ (R00706, EC 1.2.1.18). Catalysed by malonate-semialdehyde dehydrogenase (acetylating) / methylmalonate-semialdehyde dehydrogenase: KY5_2882c, KY5_7614.
- beta-Alanine <=> 3-Oxopropanoate. beta-Alanine + 2-Oxoglutarate <=> 3-Oxopropanoate + L-Glutamate (R00908, EC 2.6.1.19, 2.6.1.55). Catalysed by 4-aminobutyrate aminotransferase: KY5_6702; 4-aminobutyrate aminotransferase / (S)-3-amino-2-methylpropionate transaminase / 5-aminovalerate transaminase: KY5_5831c; taurine---2-oxoglutarate transaminase: KY5_4278, KY5_6023.
- beta-Alanine => Pantothenate. ATP + (R)-Pantoate + beta-Alanine <=> AMP + Diphosphate + Pantothenate (R02473, EC 6.3.2.1). Catalysed by pantoate--beta-alanine ligase: KY5_4477.
- L-Aspartate => beta-Alanine. L-Aspartate <=> beta-Alanine + CO2 (R00489, EC 4.1.1.11, 4.1.1.15). Catalysed by aspartate 1-decarboxylase: KY5_7359; glutamate decarboxylase: KY5_7757.
- 5,6-Dihydrouracil <=> 3-Ureidopropionate. 5,6-Dihydrouracil + H2O <=> 3-Ureidopropionate (R02269, EC 3.5.2.2). Catalysed by dihydropyrimidinase: KY5_6703.
- 3-Ureidopropionate <=> beta-Alanine. 3-Ureidopropionate + H2O <=> beta-Alanine + CO2 + Ammonia (R00905, EC 3.5.1.6). Catalysed by beta-ureidopropionase: KY5_6701; beta-ureidopropionase / N-carbamoyl-L-amino-acid hydrolase: KY5_3257c.
- 3-Aminopropanal => beta-Alanine. 3-Aminopropanal + NAD+ + H2O <=> beta-Alanine + NADH + H+ (R00904, EC 1.2.1.3). Catalysed by aldehyde dehydrogenase (NAD+): KY5_1575c, KY5_2391c, KY5_4437, KY5_5045c.
- 4-Aminobutyraldehyde => 4-Aminobutanoate. 4-Aminobutyraldehyde + NAD+ + H2O <=> 4-Aminobutanoate + NADH + H+ (R02549, EC 1.2.1.3). Catalysed by aldehyde dehydrogenase (NAD+): KY5_1575c, KY5_2391c, KY5_4437, KY5_5045c.
- 1,3-Diaminopropane => 3-Aminopropanal. 1,3-Diaminopropane + Oxygen + H2O <=> 3-Aminopropanal + Ammonia + Hydrogen peroxide (R03139, EC 1.4.3.21). Catalysed by primary-amine oxidase: KY5_6313.

The pathway described above: beta-Alanine metabolism - Streptomyces formicae
KEGG pathway sfk00410
Class: Metabolism > Metabolism of other amino acids
